Organism: Mus musculus (translated from human by orthology)
Evidence: text mining, prediction, high-throughput screens or automatic expansion of pathway diagrams; not curated as such by hand

Text-mined or predicted regulation:
- Stat1 activates (majority of sources) or inhibits [this gene product] [GEREDB, PAZAR, DoRothEA confidence D; PMID 14733929, 18981157]
- Hr induces transcription of [this gene product] [ExTRI; PMID 10792504]
- Nkx2-1 (Homeobox protein Nkx-2.1) induces transcription of [this gene product] [GEREDB; PMID 11820807]
- Stat5a (Signal transducer and activator of transcription 5A) induces transcription of [this gene product] [GEREDB; PMID 18981157]
- Tbx21 (T-box transcription factor TBX21) induces transcription of [this gene product] [ExTRI; PMID 21239533]
- Transcription factors without a cited paper, each regulates transcription of [this gene product]: Ctcf [ENCODE-proximal]; Egr1 [ARACNe-GTEx, PAZAR, DoRothEA confidence D]; Ep300 [ENCODE-distal]; Ets1 [RegNetwork, TRED, DoRothEA confidence D]

Target: Ccl11
Identifier: P48298
Protein name: Eotaxin